One subsystem of Path2Models BMID000000142661, a genome-scale metabolic model of Erwinia sp. (strain Ejp617): 33 reactions and 32 genes.
The model assigns no subsystems; reactions are grouped by the KEGG pathway of their KEGG reaction, so a group may be only a fragment of its pathway. Arrows are two-way because the pipeline did not curate directions.

reaction | equation | compartment | EC | gene rule | PMID
L-2,4-diaminobutyrate:2-oxoglutarate 4-aminotransferase | 2-oxoglutarate + L-2,4-diazaniumylbutyrate ⇌ L-aspartate 4-semialdehyde + L-glutamate | intracellular | 2.6.1.-, 2.6.1.76 | EJP617_16140 | -
L-Aspartate-4-semialdehyde:NADP+ oxidoreductase (phosphorylating) | H(+) + 4-phosphonato-L-aspartic acid(2-) + NADPH ⇌ L-aspartate 4-semialdehyde + NADP(+) + phosphate | intracellular | 1.2.1.11 | EJP617_09470 | -
L-Homoserine:NAD+ oxidoreductase | H(+) + NADH(2-) + L-aspartate 4-semialdehyde ⇌ L-homoserine zwitterion + NAD(+) | intracellular | 1.1.1.3 | EJP617_04090 or EJP617_13160 | -
ATP:L-homoserine O-phosphotransferase | H(+) + O-phosphonato-L-homoserine(2-) + ADP ⇌ ATP + L-homoserine zwitterion | intracellular | 2.7.1.39 | EJP617_04080 | -
L-homoserine:NADP+ oxidoreductase | H(+) + L-aspartate 4-semialdehyde + NADPH ⇌ L-homoserine zwitterion + NADP(+) | intracellular | 1.1.1.3 | EJP617_04090 or EJP617_13160 | -
p-Cumic alcohol:NADP+ oxidoreductase | H2O + betaine aldehyde + NADP(+) ⇌ 2 H(+) + betaine + NADPH | intracellular | 1.2.1.8 | EJP617_28500 | -
p-cumic alcohol:NAD+ oxidoreductase | H2O + betaine aldehyde + NAD(+) ⇌ 2 H(+) + NADH(2-) + betaine | intracellular | 1.2.1.3, 1.2.1.8 | EJP617_28500 | -
Trimethylaminoacetate:L-homosysteine S-methyltransferase | homocysteine zwitterion + betaine ⇌ N,N-dimethylglycine zwitterion + L-methionine zwitterion | intracellular | 2.1.1.5 | EJP617_14160 or EJP617_20730 | -
3-Phospho-D-glycerate:NAD+ 2-oxidoreductase | H(+) + NADH(2-) + 3-phospho-hydroxypyruvate ⇌ 3-phospho-D-glycerate + NAD(+) | intracellular | 1.1.1.95 | EJP617_17860 | -
2-Phospho-D-glycerate 2,3-phosphomutase | 3-phospho-D-glycerate ⇌ 2-phospho-D-glycerate | intracellular | 5.4.2.1, 5.4.2.4 | EJP617_04150 or EJP617_23120 | -
ATP:(R)-glycerate 3-phosphotransferase | H(+) + 3-phospho-D-glycerate + ADP ⇌ D-glycerate + ATP | intracellular | 2.7.1.31 | EJP617_18920 | -
D-Glycerate:NAD+ 2-oxidoreductase | H(+) + NADH(2-) + 3-hydroxypyruvate ⇌ D-glycerate + NAD(+) | intracellular | 1.1.1.26, 1.1.1.29, 1.1.1.79, 1.1.1.81 | EJP617_32410 | -
D-Glycerate:NADP+ 2-oxidoreductase | H(+) + 3-hydroxypyruvate + NADPH ⇌ D-glycerate + NADP(+) | intracellular | 1.1.1.79, 1.1.1.81, 1.1.1.92 | EJP617_32410 | -
R08558 | H(+) + betaine aldehyde + NADPH ⇌ NADP(+) + choline | intracellular | 1.1.1.-, 1.1.1.1 | EJP617_28510 | -
choline:acceptor 1-oxidoreductase | choline + an oxidized electron acceptor ⇌ AH2 + betaine aldehyde | intracellular | 1.1.99.1 | EJP617_28510 | -
R08557 | H(+) + NADH(2-) + betaine aldehyde ⇌ NAD(+) + choline | intracellular | 1.1.1.-, 1.1.1.1, 1.1.99.1 | EJP617_28510 | -
dihydrolipoylprotein:NAD+ oxidoreductase | H(+) + NADH(2-) + lipoylprotein ⇌ dihydrolipoylprotein + NAD(+) | intracellular | 1.8.1.4 | EJP617_03050 | -
S-aminomethyldihydrolipoylprotein:(6S)-tetrahydrofolate aminomethyltransferase (ammonia-forming) | NH4(+) + dihydrolipoylprotein + (6R)-5,10-methylenetetrahydrofolate ⇌ (6S)-5,6,7,8-tetrahydrofolate + S(8)-aminomethyldihydrolipoylprotein | intracellular | 2.1.2.10 | EJP617_17940 or EJP617_00670 | -
glycine:lipoylprotein oxidoreductase (decarboxylating and acceptor-aminomethylating) | CO(2) + S(8)-aminomethyldihydrolipoylprotein ⇌ glycine + lipoylprotein | intracellular | 1.4.4.2 | EJP617_17960 | -
L-Allothreonine acetaldehyde-lyase | glycine + acetaldehyde ⇌ L-allothreonine zwitterion | intracellular | 4.1.2.48, 4.1.2.49, 4.1.2.5 | EJP617_24250 | -
L-Arginine:glycine amidinotransferase | L-ornithinium(1+) + guanidinoacetic acid zwitterion ⇌ glycine + L-argininium(1+) | intracellular | 2.1.4.1 | EJP617_12770 or EJP617_16790 | -
5,10-Methylenetetrahydrofolate:glycine hydroxymethyltransferase | (6R)-5,10-methylenetetrahydrofolate + H2O + glycine ⇌ L-serine + (6S)-5,6,7,8-tetrahydrofolate | intracellular | 2.1.2.1 | EJP617_00670 or EJP617_17940 | -
O-phospho-L-serine phosphohydrolase | H2O + O-phospho-L-serine ⇌ L-serine + phosphate | intracellular | 3.1.3.2, 3.1.3.26, 3.1.3.3, 3.1.3.8 | EJP617_04290 | -
L-serine ammonia-lyase | NH4(+) + pyruvate ⇌ L-serine | intracellular | 4.2.1.13, 4.3.1.15, 4.3.1.17, 4.3.1.19 | EJP617_30950 or EJP617_13730 | -
CDP-diacylglycerol:L-serine 3-phosphatidyltransferase | H(+) + CMP + 3-sn-phosphatidyl-L-serine ⇌ a CDP-diacylglycerol + L-serine | intracellular | 2.7.8.8 | EJP617_01850 | -
L-serine hydro-lyase [adding 1-C-(indol-3-yl)glycerol 3-phosphate; L-tryptophan and glyceraldehyde-3-phosphate-forming] | H2O + D-glyceraldehyde 3-phosphate + L-tryptophan zwitterion ⇌ L-serine + (1S,2R)-1-C-(indol-3-yl)glycerol 3-phosphate(2-) | intracellular | 4.2.1.20 | EJP617_30240 or EJP617_30250 | -
L-Serine:glyoxylate aminotransferase | L-serine + glyoxylate ⇌ glycine + 3-hydroxypyruvate | intracellular | 2.6.1.45 | EJP617_00670 | -
L-threonine acetaldehyde-lyase (glycine-forming) | glycine + acetaldehyde ⇌ L-threonine zwitterion | intracellular | 4.1.2.48, 4.1.2.5 | EJP617_24250 | -
L-threonine ammonia-lyase (2-oxobutanoate-forming) | NH4(+) + 2-oxobutanoate ⇌ L-threonine zwitterion | intracellular | 4.3.1.19 | EJP617_13730 | -
O-phospho-L-homoserine phosphate-lyase (adding water;L-threonine-forming) | O-phosphonato-L-homoserine(2-) + H2O ⇌ L-threonine zwitterion + phosphate | intracellular | 4.2.3.1, 4.2.99.2 | EJP617_04070 | -
3-Phosphoserine:2-oxoglutarate aminotransferase | 2-oxoglutarate + O-phospho-L-serine ⇌ 3-phospho-hydroxypyruvate + L-glutamate | intracellular | 2.6.1.52 | EJP617_24450 | -
ATP:L-aspartate 4-phosphotransferase | ATP + L-aspartate(1-) ⇌ 4-phosphonato-L-aspartic acid(2-) + ADP | intracellular | 2.7.2.4 | EJP617_04090 or EJP617_08220 or EJP617_13160 | -
L-2,4-diaminobutanoate carboxy-lyase | H(+) + L-2,4-diazaniumylbutyrate ⇌ CO(2) + propane-1,3-diamine | intracellular | 4.1.1.86 | EJP617_07260 or EJP617_16150 | -

Subsystem: Glycine, serine and threonine metabolism